Organism: Clostridium cellulosi, genome GCA_000953215.1 (Clostridia); 22 of 26 orthologous groups of one pathway present.

- AlaS, Alanyl-tRNA synthetase (COG0013; EC 6.1.1.7): CCDG5_0564 (CDZ23695.1, 880 aa)
- AsnS, Aspartyl/asparaginyl-tRNA synthetase (COG0017; EC 6.1.1.22): CCDG5_0274 (CDZ23417.1, 462 aa)
- ArgS, Arginyl-tRNA synthetase (COG0018; EC 6.1.1.19): CCDG5_1956 (CDZ25048.1, 564 aa)
- AspS, Aspartyl-tRNA synthetase (COG0173; EC 6.1.1.12): CCDG5_0242 (CDZ23385.1, 592 aa), CCDG5_0678 (CDZ23807.1, 575 aa)
- CysS, Cysteinyl-tRNA synthetase (COG0215; EC 6.1.1.16): CCDG5_1682 (CDZ24790.1, 463 aa)
- GatA, Asp-tRNAAsn/Glu-tRNAGln amidotransferase A subunit or related amidase (COG0154; EC 6.3.5.7): CCDG5_0287 (CDZ23430.1, 484 aa), CCDG5_1158 (CDZ24275.1, 486 aa)
- GatB, Asp-tRNAAsn/Glu-tRNAGln amidotransferase B subunit (COG0064): CCDG5_0286 (CDZ23429.1, 471 aa), CCDG5_1157 (CDZ24274.1, 477 aa)
- GatC, Asp-tRNAAsn/Glu-tRNAGln amidotransferase C subunit (COG0721): CCDG5_0288 (CDZ23431.1, 95 aa), CCDG5_1159 (CDZ24276.1, 90 aa)
- GRS1, Glycyl-tRNA synthetase (COG0423; EC 6.1.1.14): CCDG5_1798 (CDZ24896.1, 459 aa)
- HisS, Histidyl-tRNA synthetase (COG0124; EC 6.1.1.21): CCDG5_0243 (CDZ23386.1, 439 aa)
- IleS, Isoleucyl-tRNA synthetase (COG0060; EC 6.1.1.5): CCDG5_1587 (CDZ24697.1, 927 aa)
- LeuS, Leucyl-tRNA synthetase (COG0495; EC 6.1.1.4): CCDG5_0477 (CDZ23615.1, 801 aa)
- LysU, Lysyl-tRNA synthetase (class II) (COG1190; EC 6.1.1.6): CCDG5_0120 (CDZ23264.1, 502 aa)
- MetG, Methionyl-tRNA synthetase (COG0143; EC 6.1.1.10): CCDG5_0151 (CDZ23295.1, 645 aa)
- PheS, Phenylalanyl-tRNA synthetase alpha subunit (COG0016; EC 6.1.1.20): CCDG5_0597 (CDZ23728.1, 339 aa)
- PheT, Phenylalanyl-tRNA synthetase beta subunit (COG0072; EC 6.1.1.20): CCDG5_0596 (CDZ23727.1, 794 aa)
- ProS, Prolyl-tRNA synthetase (COG0442; EC 6.1.1.15): CCDG5_0211 (CDZ23354.1, 480 aa)
- SerS, Seryl-tRNA synthetase (COG0172; EC 6.1.1.11): CCDG5_2080 (CDZ25160.1, 424 aa)
- TrpS, Tryptophanyl-tRNA synthetase (COG0180; EC 6.1.1.2): CCDG5_1723 (CDZ24831.1, 336 aa)
- TyrS, Tyrosyl-tRNA synthetase (COG0162; EC 6.1.1.1): CCDG5_1061 (CDZ24178.1, 408 aa)
- ThrS, Threonyl-tRNA synthetase (COG0441; EC 6.1.1.3): CCDG5_0507 (CDZ23645.1, 637 aa)
- ValS, Valyl-tRNA synthetase (COG0525; EC 6.1.1.9): CCDG5_1494 (CDZ24604.1, 879 aa)
Not found in this genome: GlyS (COG0751), GlyQ (COG0752), LysS (COG1384), SepRS (COG2024)

Pathway or system: Aminoacyl-tRNA synthetases.
